Organism: Brucella melitensis bv. 1 16M, genome GCF_000007125.1 (Alphaproteobacteria); 7 of 8 orthologous groups of one pathway present.

- CysN, Sulfate adenylyltransferase large subunit (COG2895; EC 2.7.7.4): BME_RS08710 (WP_004684694.1, 644 aa)
- CysC, Adenylylsulfate kinase (COG0529; EC 2.7.1.25): BME_RS08710 (WP_004684694.1, 644 aa)
- CysH, Phosphoadenylyl sulfate (PAPS) reductase (COG0175; EC 1.8.4.8): BME_RS08715 (WP_004686641.1, 306 aa), BME_RS08760 (WP_004684690.1, 252 aa)
- CysJ, Sulfite reductase alpha subunit (flavoprotein) (COG0369; EC 1.8.1.2): BME_RS15110 (WP_011005782.1, 733 aa)
- CysI, Sulfite reductase beta subunit (hemoprotein) (COG0155; EC 1.8.1.2): BME_RS03550 (WP_004683945.1, 431 aa)
- CysE, Serine acetyltransferase (COG1045; EC 2.3.1.30): BME_RS03650 (WP_002964384.1, 274 aa)
- CysK, Cysteine synthase (COG0031; EC 2.5.1.47): BME_RS00465 (WP_004684481.1, 327 aa), BME_RS04645 (WP_004683786.1, 342 aa)
Not found in this genome: MET3 (COG2046)

Pathway or system: Cysteine biosynthesis.
